Organism: Aliivibrio wodanis. Proteins placed by automatic annotation (unreviewed entries).

Sub-pathway: S-methyl-5-thio-alpha-D-ribose 1-phosphate from S-methyl-5'-thioadenosine (hydrolase route)
Step 1 of 2: adenosylhomocysteine nucleosidase (EC 3.2.2.9); methylthioadenosine nucleosidase (EC 3.2.2.16). Genes: mtnN (AWOD_I_0467, A0A090IJ26)
  S-methyl-5'-thioadenosine + H2O = 5-(methylsulfanyl)-D-ribose + adenine [RHEA:13617]
  5'-deoxyadenosine + H2O = 5-deoxy-D-ribose + adenine [RHEA:29859]
  S-adenosyl-L-homocysteine + H2O = S-(5-deoxy-D-ribos-5-yl)-L-homocysteine + adenine [RHEA:17805]

Pathway: L-methionine biosynthesis via salvage pathway (amino-acid biosynthesis) in Aliivibrio wodanis.
